Organism: Musa acuminata
Source: MapMan bin assignment (PLAZA 5.0)

Genes assigned to this bin (4):
Ma11_g06010, Ma09_g23670, Ma09_g17850, Ma03_g28660

MapMan bin: Photosynthesis > photophosphorylation > chlororespiration > NADH dehydrogenase-like (NDH) complex > assembly and maintenance > Cpn60 chaperonin heterodimer > subunit beta
Identifier: 1.1.8.1.6.2.2
Parent bin: Photosynthesis > photophosphorylation > chlororespiration > NADH dehydrogenase-like (NDH) complex > assembly and maintenance > Cpn60 chaperonin heterodimer
